Exchange/demand reaction in Paeniclostridium sordellii W2945
Subsystem of AGORA2 Paeniclostridium sordellii W2945, a genome-scale metabolic model of Paeniclostridium sordellii W2945, version 2.01. It holds 149 reactions and 110 genes.
Reactions are grouped by the subsystem they have in other AGORA2 strains.

1. Demand for ATP, Cytosolic
   ATP + Water => ADP + proton + hydrogenphosphate  (cytoplasm)

2. DNA replication
   => DNA replication  (cytoplasm)
   Genes: Paeniclostridium_sordellii_W2945__.RAST.CDS.3374 and Paeniclostridium_sordellii_W2945__.RAST.CDS.3370 and unknown gene and (Paeniclostridium_sordellii_W2945__.RAST.CDS.283 or Paeniclostridium_sordellii_W2945__.RAST.CDS.359 or Paeniclostridium_sordellii_W2945__.RAST.CDS.3060) and Paeniclostridium_sordellii_W2945__.RAST.CDS.169 and Paeniclostridium_sordellii_W2945__.RAST.CDS.3368 and Paeniclostridium_sordellii_W2945__.RAST.CDS.2683 and unknown gene and Paeniclostridium_sordellii_W2945__.RAST.CDS.1701 and (Paeniclostridium_sordellii_W2945__.RAST.CDS.2994 or Paeniclostridium_sordellii_W2945__.RAST.CDS.3348 or Paeniclostridium_sordellii_W2945__.RAST.CDS.954) and Paeniclostridium_sordellii_W2945__.RAST.CDS.322 and Paeniclostridium_sordellii_W2945__.RAST.CDS.939 and Paeniclostridium_sordellii_W2945__.RAST.CDS.3245 and Paeniclostridium_sordellii_W2945__.RAST.CDS.3055 and Paeniclostridium_sordellii_W2945__.RAST.CDS.3373 and (Paeniclostridium_sordellii_W2945__.RAST.CDS.783 or Paeniclostridium_sordellii_W2945__.RAST.CDS.2353) and unknown gene and Paeniclostridium_sordellii_W2945__.RAST.CDS.2638 and unknown genes and Paeniclostridium_sordellii_W2945__.RAST.CDS.323 and Paeniclostridium_sordellii_W2945__.RAST.CDS.2336 and Paeniclostridium_sordellii_W2945__.RAST.CDS.2251

3. Protein biosynthesis
   => Protein biosynthesis  (cytoplasm)
   Genes: Paeniclostridium_sordellii_W2945__.RAST.CDS.63 and Paeniclostridium_sordellii_W2945__.RAST.CDS.45 and Paeniclostridium_sordellii_W2945__.RAST.CDS.28 and Paeniclostridium_sordellii_W2945__.RAST.CDS.50 and Paeniclostridium_sordellii_W2945__.RAST.CDS.59 and Paeniclostridium_sordellii_W2945__.RAST.CDS.29 and (Paeniclostridium_sordellii_W2945__.RAST.CDS.1675 or Paeniclostridium_sordellii_W2945__.RAST.CDS.2730) and Paeniclostridium_sordellii_W2945__.RAST.CDS.3349 and Paeniclostridium_sordellii_W2945__.RAST.CDS.1684 and Paeniclostridium_sordellii_W2945__.RAST.CDS.3347 and Paeniclostridium_sordellii_W2945__.RAST.CDS.3257 and Paeniclostridium_sordellii_W2945__.RAST.CDS.58 and Paeniclostridium_sordellii_W2945__.RAST.CDS.2340 and Paeniclostridium_sordellii_W2945__.RAST.CDS.55 and Paeniclostridium_sordellii_W2945__.RAST.CDS.3016 and Paeniclostridium_sordellii_W2945__.RAST.CDS.2626 and Paeniclostridium_sordellii_W2945__.RAST.CDS.245 and Paeniclostridium_sordellii_W2945__.RAST.CDS.872 and Paeniclostridium_sordellii_W2945__.RAST.CDS.37 and Paeniclostridium_sordellii_W2945__.RAST.CDS.3343 and Paeniclostridium_sordellii_W2945__.RAST.CDS.3185 and Paeniclostridium_sordellii_W2945__.RAST.CDS.1689 and Paeniclostridium_sordellii_W2945__.RAST.CDS.52 and Paeniclostridium_sordellii_W2945__.RAST.CDS.138 and Paeniclostridium_sordellii_W2945__.RAST.CDS.3249 and Paeniclostridium_sordellii_W2945__.RAST.CDS.2236 and Paeniclostridium_sordellii_W2945__.RAST.CDS.232 and Paeniclostridium_sordellii_W2945__.RAST.CDS.2669 and Paeniclostridium_sordellii_W2945__.RAST.CDS.60 and Paeniclostridium_sordellii_W2945__.RAST.CDS.1673 and Paeniclostridium_sordellii_W2945__.RAST.CDS.3186 and Paeniclostridium_sordellii_W2945__.RAST.CDS.149 and Paeniclostridium_sordellii_W2945__.RAST.CDS.308 and unknown gene and (Paeniclostridium_sordellii_W2945__.RAST.CDS.2920 or Paeniclostridium_sordellii_W2945__.RAST.CDS.36) and unknown gene and Paeniclostridium_sordellii_W2945__.RAST.CDS.49 and Paeniclostridium_sordellii_W2945__.RAST.CDS.54 and Paeniclostridium_sordellii_W2945__.RAST.CDS.246 and Paeniclostridium_sordellii_W2945__.RAST.CDS.373 and (Paeniclostridium_sordellii_W2945__.RAST.CDS.2058 or Paeniclostridium_sordellii_W2945__.RAST.CDS.3129) and Paeniclostridium_sordellii_W2945__.RAST.CDS.1690 and Paeniclostridium_sordellii_W2945__.RAST.CDS.2253 and Paeniclostridium_sordellii_W2945__.RAST.CDS.56 and Paeniclostridium_sordellii_W2945__.RAST.CDS.1703 and Paeniclostridium_sordellii_W2945__.RAST.CDS.51 and Paeniclostridium_sordellii_W2945__.RAST.CDS.1694 and Paeniclostridium_sordellii_W2945__.RAST.CDS.65 and Paeniclostridium_sordellii_W2945__.RAST.CDS.2344 and Paeniclostridium_sordellii_W2945__.RAST.CDS.1833 and unknown gene and Paeniclostridium_sordellii_W2945__.RAST.CDS.3181 and Paeniclostridium_sordellii_W2945__.RAST.CDS.2264 and Paeniclostridium_sordellii_W2945__.RAST.CDS.34 and Paeniclostridium_sordellii_W2945__.RAST.CDS.53 and Paeniclostridium_sordellii_W2945__.RAST.CDS.47 and Paeniclostridium_sordellii_W2945__.RAST.CDS.3173 and Paeniclostridium_sordellii_W2945__.RAST.CDS.1688 and Paeniclostridium_sordellii_W2945__.RAST.CDS.38 and Paeniclostridium_sordellii_W2945__.RAST.CDS.170 and Paeniclostridium_sordellii_W2945__.RAST.CDS.3189 and Paeniclostridium_sordellii_W2945__.RAST.CDS.39 and (Paeniclostridium_sordellii_W2945__.RAST.CDS.3090 or Paeniclostridium_sordellii_W2945__.RAST.CDS.2754) and Paeniclostridium_sordellii_W2945__.RAST.CDS.61 and Paeniclostridium_sordellii_W2945__.RAST.CDS.2275 and Paeniclostridium_sordellii_W2945__.RAST.CDS.3091 and Paeniclostridium_sordellii_W2945__.RAST.CDS.46 and unknown gene and Paeniclostridium_sordellii_W2945__.RAST.CDS.1685 and Paeniclostridium_sordellii_W2945__.RAST.CDS.136 and Paeniclostridium_sordellii_W2945__.RAST.CDS.3367 and Paeniclostridium_sordellii_W2945__.RAST.CDS.62 and Paeniclostridium_sordellii_W2945__.RAST.CDS.3180 and Paeniclostridium_sordellii_W2945__.RAST.CDS.64 and Paeniclostridium_sordellii_W2945__.RAST.CDS.2233 and Paeniclostridium_sordellii_W2945__.RAST.CDS.57 and Paeniclostridium_sordellii_W2945__.RAST.CDS.48

4. RNA transcription
   => RNA transcription  (cytoplasm)
   Genes: Paeniclostridium_sordellii_W2945__.RAST.CDS.1687 and unknown gene and Paeniclostridium_sordellii_W2945__.RAST.CDS.365 and (Paeniclostridium_sordellii_W2945__.RAST.CDS.940 or Paeniclostridium_sordellii_W2945__.RAST.CDS.1860) and Paeniclostridium_sordellii_W2945__.RAST.CDS.35 and Paeniclostridium_sordellii_W2945__.RAST.CDS.3366 and Paeniclostridium_sordellii_W2945__.RAST.CDS.2304 and unknown genes and Paeniclostridium_sordellii_W2945__.RAST.CDS.2334 and Paeniclostridium_sordellii_W2945__.RAST.CDS.2343 and unknown gene and Paeniclostridium_sordellii_W2945__.RAST.CDS.1686

Boundary reactions, cytoplasm, leaves the system: 4-Hydroxy-benzyl alcohol; 5-deoxyribose; Hydroquinone; Biotin.

Boundary reactions, extracellular, both ways: meso-2,6-Diaminoheptanedioate; 4-Aminobutanoate; L-cysteate(1-); Acetate; Acetaldehyde; N-acetyl-D-glucosamine; Adenosine; Adenosylcobalamin; D-alanine; L-alanine; L-alanyl-L-aspartate; L-alanyl-L-glutamine; L-alanyl-L-glutamate; L-alanylglycine; L-alanyl-L-histidine; L-alanyl-L-leucine; L-alanyl-L-threonine; Arbutin; L-arginine; Arsenobetaine; arsenite; arsenate; L-aspartate; (R)-3-hydroxybutyrate; Biotin; Butyrate; butanesulfonate; calcium(2+); Cob(I)alamin; Cob(II)alamin; Cadmium; cellobiose; L-cysteinylglycine; Methanethiol; Chloride; Carbon dioxide; Co2+; chromate; Cu2+; Cytidine; 2-deoxyadenosine; Deoxycytidine; Deoxyguanosine; Deoxyinosine; 2-deoxy-D-ribose; Deoxyuridine; ethanesulfonate; Ethanol; Fe2+; Fe3+; Ferrichrome; Folate; Formate; D-Fructose; galactitol; D-Glucosamine; D-glucose; L-glutamate; Glycine; Glycyl-L-asparagine; Glycyl-L-aspartate; glycine betaine; Glycerol; Glycerol 3-phosphate; Gly-Cys; Glycyl-L-glutamine; Glycyl-L-glutamate; Glycylleucine; Glycyl-L-methionine; Glycylphenylalanine; Glycylproline; Glycyl-L-tyrosine; proton; Hydrogen; Water; hexanesulfonate; Hg2+; L-histidine; Hypoxanthine; L-isoleucine; Indole; Inosine; Isethionic acid; Isobutyrate, 2-Methylpropanoate; Isocaproate; Isovalerate, 3-Methylbutanoate; potassium; D-lactate; L-leucine; L-lysine; Maltose; D-Mannose; L-methionine; L-methionyl-L-alanine; magnesium; Mn2+; D-Mannitol; 3-(n-Morpholino)Propanesulfonic Acid; Menaquinone 7; methanesulfonate; Sodium; Nicotinate; Ammonium; O2; Ornithine; phenylacetate; Lead; L-phenylalanine; Protoheme; keto-phenylpyruvate; hydrogenphosphate; (R)-Pantothenate; Propionate; L-proline; Putrescine; Ubiquinone-8; D-ribose; Riboflavin; Salicin; D-glucitol; L-serine; Siroheme; sulfate; Spermidine; Succinate; Sucrose; sulfoacetate; Taurine; Thiamin; L-threonine; Thymidine; Trehalose; L-tryptophan; L-tyrosine; uracil; Urea; Uridine; L-valine; Zinc.

Boundary reactions, cytoplasm, both ways: Produced biomass; Peptidoglycan polymer (n-1 subunits).

Genes: Paeniclostridium_sordellii_W2945__.RAST.CDS.3374, Paeniclostridium_sordellii_W2945__.RAST.CDS.3370, Paeniclostridium_sordellii_W2945__.RAST.CDS.283, Paeniclostridium_sordellii_W2945__.RAST.CDS.359, Paeniclostridium_sordellii_W2945__.RAST.CDS.3060, Paeniclostridium_sordellii_W2945__.RAST.CDS.169, Paeniclostridium_sordellii_W2945__.RAST.CDS.3368, Paeniclostridium_sordellii_W2945__.RAST.CDS.2683, Paeniclostridium_sordellii_W2945__.RAST.CDS.1701, Paeniclostridium_sordellii_W2945__.RAST.CDS.2994, Paeniclostridium_sordellii_W2945__.RAST.CDS.3348, Paeniclostridium_sordellii_W2945__.RAST.CDS.954, Paeniclostridium_sordellii_W2945__.RAST.CDS.322, Paeniclostridium_sordellii_W2945__.RAST.CDS.939, Paeniclostridium_sordellii_W2945__.RAST.CDS.3245, Paeniclostridium_sordellii_W2945__.RAST.CDS.3055, Paeniclostridium_sordellii_W2945__.RAST.CDS.3373, Paeniclostridium_sordellii_W2945__.RAST.CDS.783, Paeniclostridium_sordellii_W2945__.RAST.CDS.2353, Paeniclostridium_sordellii_W2945__.RAST.CDS.2638, Paeniclostridium_sordellii_W2945__.RAST.CDS.323, Paeniclostridium_sordellii_W2945__.RAST.CDS.2336, Paeniclostridium_sordellii_W2945__.RAST.CDS.2251, Paeniclostridium_sordellii_W2945__.RAST.CDS.63, Paeniclostridium_sordellii_W2945__.RAST.CDS.45, Paeniclostridium_sordellii_W2945__.RAST.CDS.28, Paeniclostridium_sordellii_W2945__.RAST.CDS.50, Paeniclostridium_sordellii_W2945__.RAST.CDS.59, Paeniclostridium_sordellii_W2945__.RAST.CDS.29, Paeniclostridium_sordellii_W2945__.RAST.CDS.1675, Paeniclostridium_sordellii_W2945__.RAST.CDS.2730, Paeniclostridium_sordellii_W2945__.RAST.CDS.3349, Paeniclostridium_sordellii_W2945__.RAST.CDS.1684, Paeniclostridium_sordellii_W2945__.RAST.CDS.3347, Paeniclostridium_sordellii_W2945__.RAST.CDS.3257, Paeniclostridium_sordellii_W2945__.RAST.CDS.58, Paeniclostridium_sordellii_W2945__.RAST.CDS.2340, Paeniclostridium_sordellii_W2945__.RAST.CDS.55, Paeniclostridium_sordellii_W2945__.RAST.CDS.3016, Paeniclostridium_sordellii_W2945__.RAST.CDS.2626, Paeniclostridium_sordellii_W2945__.RAST.CDS.245, Paeniclostridium_sordellii_W2945__.RAST.CDS.872, Paeniclostridium_sordellii_W2945__.RAST.CDS.37, Paeniclostridium_sordellii_W2945__.RAST.CDS.3343, Paeniclostridium_sordellii_W2945__.RAST.CDS.3185, Paeniclostridium_sordellii_W2945__.RAST.CDS.1689, Paeniclostridium_sordellii_W2945__.RAST.CDS.52, Paeniclostridium_sordellii_W2945__.RAST.CDS.138, Paeniclostridium_sordellii_W2945__.RAST.CDS.3249, Paeniclostridium_sordellii_W2945__.RAST.CDS.2236, Paeniclostridium_sordellii_W2945__.RAST.CDS.232, Paeniclostridium_sordellii_W2945__.RAST.CDS.2669, Paeniclostridium_sordellii_W2945__.RAST.CDS.60, Paeniclostridium_sordellii_W2945__.RAST.CDS.1673, Paeniclostridium_sordellii_W2945__.RAST.CDS.3186, Paeniclostridium_sordellii_W2945__.RAST.CDS.149, Paeniclostridium_sordellii_W2945__.RAST.CDS.308, Paeniclostridium_sordellii_W2945__.RAST.CDS.2920, Paeniclostridium_sordellii_W2945__.RAST.CDS.36, Paeniclostridium_sordellii_W2945__.RAST.CDS.49, Paeniclostridium_sordellii_W2945__.RAST.CDS.54, Paeniclostridium_sordellii_W2945__.RAST.CDS.246, Paeniclostridium_sordellii_W2945__.RAST.CDS.373, Paeniclostridium_sordellii_W2945__.RAST.CDS.2058, Paeniclostridium_sordellii_W2945__.RAST.CDS.3129, Paeniclostridium_sordellii_W2945__.RAST.CDS.1690, Paeniclostridium_sordellii_W2945__.RAST.CDS.2253, Paeniclostridium_sordellii_W2945__.RAST.CDS.56, Paeniclostridium_sordellii_W2945__.RAST.CDS.1703, Paeniclostridium_sordellii_W2945__.RAST.CDS.51, Paeniclostridium_sordellii_W2945__.RAST.CDS.1694, Paeniclostridium_sordellii_W2945__.RAST.CDS.65, Paeniclostridium_sordellii_W2945__.RAST.CDS.2344, Paeniclostridium_sordellii_W2945__.RAST.CDS.1833, Paeniclostridium_sordellii_W2945__.RAST.CDS.3181, Paeniclostridium_sordellii_W2945__.RAST.CDS.2264, Paeniclostridium_sordellii_W2945__.RAST.CDS.34, Paeniclostridium_sordellii_W2945__.RAST.CDS.53, Paeniclostridium_sordellii_W2945__.RAST.CDS.47, Paeniclostridium_sordellii_W2945__.RAST.CDS.3173, Paeniclostridium_sordellii_W2945__.RAST.CDS.1688, Paeniclostridium_sordellii_W2945__.RAST.CDS.38, Paeniclostridium_sordellii_W2945__.RAST.CDS.170, Paeniclostridium_sordellii_W2945__.RAST.CDS.3189, Paeniclostridium_sordellii_W2945__.RAST.CDS.39, Paeniclostridium_sordellii_W2945__.RAST.CDS.3090, Paeniclostridium_sordellii_W2945__.RAST.CDS.2754, Paeniclostridium_sordellii_W2945__.RAST.CDS.61, Paeniclostridium_sordellii_W2945__.RAST.CDS.2275, Paeniclostridium_sordellii_W2945__.RAST.CDS.3091, Paeniclostridium_sordellii_W2945__.RAST.CDS.46, Paeniclostridium_sordellii_W2945__.RAST.CDS.1685, Paeniclostridium_sordellii_W2945__.RAST.CDS.136, Paeniclostridium_sordellii_W2945__.RAST.CDS.3367, Paeniclostridium_sordellii_W2945__.RAST.CDS.62, Paeniclostridium_sordellii_W2945__.RAST.CDS.3180, Paeniclostridium_sordellii_W2945__.RAST.CDS.64, Paeniclostridium_sordellii_W2945__.RAST.CDS.2233, Paeniclostridium_sordellii_W2945__.RAST.CDS.57, Paeniclostridium_sordellii_W2945__.RAST.CDS.48, Paeniclostridium_sordellii_W2945__.RAST.CDS.1687, Paeniclostridium_sordellii_W2945__.RAST.CDS.365, Paeniclostridium_sordellii_W2945__.RAST.CDS.940, Paeniclostridium_sordellii_W2945__.RAST.CDS.1860, Paeniclostridium_sordellii_W2945__.RAST.CDS.35, Paeniclostridium_sordellii_W2945__.RAST.CDS.3366, Paeniclostridium_sordellii_W2945__.RAST.CDS.2304, Paeniclostridium_sordellii_W2945__.RAST.CDS.2334, Paeniclostridium_sordellii_W2945__.RAST.CDS.2343, Paeniclostridium_sordellii_W2945__.RAST.CDS.1686